One subsystem of EMBL GEMs Thermobifida fusca YX, a genome-scale metabolic model of Thermobifida fusca YX: 75 reactions and 46 genes.
The model file names no subsystems; reactions are grouped by the subsystem or pathway that their identifiers have in BiGG, VMH, KEGG or MetaCyc, so a group may be only a fragment of its pathway.

- Adenosine + H+ + H2O => Inosine + Ammonium in the cytosol. Adenosine deaminase (EC 3.5.4.4), encoded by TFU_RS12735 [WP_011292986_1] or TFU_RS13245 [WP_011293085_1].
- H2O + Inosine => Hypoxanthine + D-Ribose in the cytosol. Inosine hydrolase (EC 3.2.2.8), encoded by TFU_RS12840 [WP_011293004_1].
- H2O + Hypoxanthine + NAD+ => H+ + NADH + Xanthine in the cytosol. Hypoxanthine dehydrogenase (EC 1.17.1.4), encoded by TFU_RS12865 [WP_011293009_1].
- Phosphate + Xanthosine <=> Alpha-D-Ribose 1-phosphate + Xanthine in the cytosol. Purine-nucleoside phosphorylase (Xanthosine) (EC 2.4.2.1), encoded by TFU_RS11105 [WP_011292665_1].
- Adenosine + Phosphate <=> Adenine + Alpha-D-Ribose 1-phosphate in the cytosol. Purine-nucleoside phosphorylase (Adenosine) (EC 2.4.2.1), encoded by TFU_RS11105 [WP_011292665_1].
- Adenine + H+ + H2O => Hypoxanthine + Ammonium in the cytosol. Adenine deaminase (EC 3.5.4.2), encoded by TFU_RS13245 [WP_011293085_1].
- Hypoxanthine + 5-Phospho-alpha-D-ribose 1-diphosphate => IMP + Diphosphate in the cytosol. Hypoxanthine phosphoribosyltransferase (Hypoxanthine) (EC 2.4.2.8), encoded by hpt [WP_011293319_1].
- Inosine + Phosphate <=> Hypoxanthine + Alpha-D-Ribose 1-phosphate in the cytosol. Purine-nucleoside phosphorylase (Inosine) (EC 2.4.2.15), encoded by TFU_RS11105 [WP_011292665_1].
- Deoxyinosine + Phosphate <=> 2-Deoxy-D-ribose 1-phosphate + Hypoxanthine in the cytosol. Purine-nucleoside phosphorylase (Deoxyinosine) (EC 2.4.2.4), encoded by TFU_RS11105 [WP_011292665_1].
- Deoxyadenosine + Phosphate <=> 2-Deoxy-D-ribose 1-phosphate + Adenine in the cytosol. Purine-nucleoside phosphorylase (Deoxyadenosine) (EC 2.4.2.1), encoded by TFU_RS11105 [WP_011292665_1].
- Deoxyguanosine + Phosphate <=> 2-Deoxy-D-ribose 1-phosphate + Guanine in the cytosol. Purine-nucleoside phosphorylase (Deoxyguanosine) (EC 2.4.2.4), encoded by TFU_RS11105 [WP_011292665_1].
- Phosphate + Thymidine <=> 2-Deoxy-D-ribose 1-phosphate + Thymine in the cytosol. Thymidine phosphorylase (EC 2.4.2.4), no gene assigned.
- Guanine + H+ + H2O => Ammonium + Xanthine in the cytosol. Guanine deaminase (EC 3.5.4.3), encoded by TFU_RS08485 [WP_011292149_1].
- H2O + NAD+ + Xanthine => H+ + NADH + Urate in the cytosol. Xanthine dehydrogenase (EC 1.17.1.4), encoded by TFU_RS12865 [WP_011293009_1].
- Guanine + 5-Phospho-alpha-D-ribose 1-diphosphate => GMP + Diphosphate in the cytosol. Guanine phosphoribosyltransferase (EC 2.4.2.8), encoded by TFU_RS10300 [WP_011292514_1] or hpt [WP_011293319_1].
- ATP + GMP <=> ADP + GDP in the cytosol. Guanylate kinase (GMP:ATP) (EC 2.7.4.8), encoded by gmk [WP_011291509_1].
- Guanosine + Phosphate <=> Guanine + Alpha-D-Ribose 1-phosphate in the cytosol. Purine-nucleoside phosphorylase (Guanosine) (EC 2.4.2.15), encoded by TFU_RS11105 [WP_011292665_1].
- Adenine + 5-Phospho-alpha-D-ribose 1-diphosphate => AMP + Diphosphate in the cytosol. Adenine phosphoribosyltransferase (EC 2.4.2.8), encoded by TFU_RS10300 [WP_011292514_1].
- AMP + ATP <=> 2 ADP in the cytosol. Adenylate kinase (EC 2.7.4.3), encoded by TFU_RS13055 [WP_011293048_1].
- AMP + GTP <=> ADP + GDP in the cytosol. Adentylate kinase (GTP) (EC 2.7.4.4), encoded by TFU_RS13055 [WP_011293048_1].
- Adenosine + ATP => ADP + AMP + H+ in the cytosol. Adenosine kinase (EC 2.7.1.74), encoded by TFU_RS05055 [WP_011291459_1] or TFU_RS13055 [WP_011293048_1].
- 2 ATP + H+ => P1,P4-Bis(5'-adenosyl) tetraphosphate + Diphosphate in the cytosol. Ap4A synthetase (EC 2.7.7), encoded by WP_049755090.1.
- P1,P4-Bis(5'-adenosyl) tetraphosphate + H2O => 2 ADP + 2 H+ in the cytosol. Ap4A hydrolase (EC 3.6.1.41), encoded by TFU_RS12895 [WP_011293015_1].
- ATP + H+ + H2O => ITP + Ammonium in the cytosol. ATP amine hydrolysis (spontaneous) (EC 3.5.4.18), spontaneous (no gene).
- AMP + ITP <=> ADP + IDP in the cytosol. Adentylate kinase (ITP), encoded by TFU_RS13055 [WP_011293048_1].
- H2O + ITP => H+ + IDP + Phosphate in the cytosol. Nucleoside-triphosphatase (ITP) (EC 3.6.1.5), encoded by rsgA [WP_011290990_1].
- H2O + ITP => H+ + IMP + Diphosphate in the cytosol. Nucleoside triphosphate pyrophosphorylase (itp) (EC 3.6.1.8), encoded by mazG [WP_011290873_1].
- Cytosine + H+ + H2O => Ammonium + Uracil in the cytosol. Cytosine deaminase (EC 3.5.4.1), encoded by TFU_RS00125 [WP_016187966_1].
- 5-Phospho-alpha-D-ribose 1-diphosphate + Uracil => Diphosphate + UMP in the cytosol. Uracil phosphoribosyltransferase (EC 2.4.2.9), encoded by pyrR [WP_011291500_1].
- H2O + UMP => Phosphate + Uridine in the cytosol. 5'-nucleotidase (UMP) (EC 3.1.3.5), encoded by TFU_RS08270 [WP_011292105_1].
- ATP + UMP <=> ADP + UDP in the cytosol. UMP kinase (EC 2.7.4.4), encoded by pyrH [WP_011291125_1] or cmk [WP_011291656_1] or panC [WP_011293307_1].
- ATP + CMP <=> ADP + CDP in the cytosol. Cytidylate kinase (CMP) (EC 2.7.4.25), encoded by cmk [WP_011291656_1] or panC [WP_011293307_1].
- ATP + CDP <=> ADP + CTP in the cytosol. Nucleoside-diphosphate kinase (ATP:CDP) (EC 2.7.4.6), encoded by ndk [WP_011292611_1].
- CTP + H2O => CDP + H+ + Phosphate in the cytosol. Nucleoside-triphosphatase (CTP) (EC 3.6.1.5), encoded by rsgA [WP_011290990_1].
- CDP + Reduced thioredoxin => DCDP + H2O + Oxidized thioredoxin in the cytosol. Ribonucleoside-diphosphate reductase (CDP) (EC 1.17.4.1), encoded by TFU_RS10615 [WP_011292572_1] or trxA [WP_011293526_1] or trxA [WP_016188041_1] or (TFU_RS14945 [WP_011293419_1] and WP_016189410.1).
- ATP + DCMP <=> ADP + DCDP in the cytosol. Cytidylate kinase (dCMP) (EC 2.7.4.25), encoded by cmk [WP_011291656_1].
- ATP + DCDP <=> ADP + DCTP in the cytosol. Nucleoside-diphosphate kinase (ATP:dCDP) (EC 2.7.4.6), encoded by ndk [WP_011292611_1].
- DCTP + H+ + H2O => DUTP + Ammonium in the cytosol. DCTP deaminase (EC 3.5.4.13), encoded by dcd [WP_011293355_1].
- DUTP + H2O => DUMP + H+ + Diphosphate in the cytosol. DUTP diphosphatase (EC 3.6.1.23), encoded by mazG [WP_011290873_1] or TFU_RS08275 [WP_011292106_1] or WP_049754964.1.
- DUMP + H2O => Deoxyuridine + Phosphate in the cytosol. 5'-nucleotidase (dUMP) (EC 3.1.3.89), encoded by TFU_RS08270 [WP_011292105_1].
- ATP + Deoxyuridine => ADP + DUMP + H+ in the cytosol. Deoxyuridine kinase (ATP:Deoxyuridine) (EC 2.7.1.21), no gene assigned.
- DUMP + 5,10-Methylenetetrahydrofolate => 7,8-Dihydrofolate + DTMP in the cytosol. Thymidylate synthase (EC 2.1.1.45), encoded by TFU_RS06495 [WP_011291744_1] or thyX [WP_038043668_1].
- ATP + DTMP <=> ADP + DTDP in the cytosol. DTMP kinase (EC 2.7.4.9), encoded by tmk [WP_011293206_1].
- ATP + DTDP <=> ADP + DTTP in the cytosol. Nucleoside-diphosphate kinase (ATP:dTDP) (EC 2.7.4.6), encoded by ndk [WP_011292611_1].
- DTTP + H2O => DTMP + H+ + Diphosphate in the cytosol. Nucleoside triphosphate pyrophosphorylase (dttp) (EC 3.6.1.19), encoded by mazG [WP_011290873_1] or TFU_RS08275 [WP_011292106_1].
- ATP + DUMP <=> ADP + DUDP in the cytosol. Uridylate kinase (dUMP) (EC 2.7.4.9), encoded by tmk [WP_011293206_1].
- ATP + DUDP <=> ADP + DUTP in the cytosol. Nucleoside-diphosphate kinase (ATP:dUDP) (EC 2.7.4.6), encoded by ndk [WP_011292611_1].
- DCTP + H2O => DCMP + H+ + Diphosphate in the cytosol. Nucleoside triphosphate pyrophosphorylase (dctp) (EC 3.6.1.65), encoded by TFU_RS01145 [WP_011290676_1] or mazG [WP_011290873_1] or TFU_RS08275 [WP_011292106_1] or WP_011293357.1.
- CTP + H2O => CMP + H+ + Diphosphate in the cytosol. Nucleoside triphosphate pyrophosphorylase (ctp) (EC 3.6.1.8), encoded by TFU_RS01145 [WP_011290676_1] or mazG [WP_011290873_1] or WP_011293357.1.
- Deoxyadenosine + H+ + H2O => Deoxyinosine + Ammonium in the cytosol. Deoxyadenosine deaminase (EC 3.5.4.4), encoded by TFU_RS13245 [WP_011293085_1].
- 2 GTP => 2 Diphosphate + Cyclic diguanosine monophosphate in the cytosol. Diguanylate cyclase, encoded by TFU_RS01700 [WP_011290790_1] or TFU_RS03045 [WP_011291057_1] or TFU_RS10980 [WP_011292641_1] or TFU_RS14490 [WP_016189366_1] or TFU_RS08085 [WP_041428044_1].
- GTP + 2 H2O => GMP + 2 H+ + 2 Phosphate in the cytosol. GTP diphosphohydrolase (EC 3.6.1.5), encoded by TFU_RS10295 [WP_011292513_1].
- GTP + H+ + H2O => Ammonium + XTP in the cytosol. GTP amine hydrolysis (spontaneous), spontaneous (no gene).
- H2O + XTP => H+ + Diphosphate + Xanthosine 5'-phosphate in the cytosol. Nucleoside triphosphate pyrophosphorylase (xtp) (EC 3.6.1.66), encoded by rdgB [WP_011292787_1].
- H2O + 5-Phosphoguanylyl(3->5)guanosine => 2 GMP + H+ in the cytosol. Linear diguanylate phosphodiesterase, no gene assigned.
- ATP + GDP <=> ADP + GTP in the cytosol. Nucleoside-diphosphate kinase (ATP:GDP) (EC 2.7.4.6), encoded by ndk [WP_011292611_1].
- ATP + UDP <=> ADP + UTP in the cytosol. Nucleoside-diphosphate kinase (ATP:UDP) (EC 2.7.4.6), encoded by ndk [WP_011292611_1].
- H2O + UTP => H+ + Diphosphate + UMP in the cytosol. Nucleoside triphosphate pyrophosphorylase (utp) (EC 3.6.1.8), encoded by mazG [WP_011290873_1].
- ATP + H+ + Nicotinate D-ribonucleotide <=> Deamino-NAD+ + Diphosphate in the cytosol. Nicotinate-nucleotide adenylyltransferase (EC 2.7.7.18), encoded by nadD [WP_011292594_1].
- GTP + H2O => GDP + H+ + Phosphate in the cytosol. Nucleoside-triphosphatase (GTP) (EC 3.6.5.6), encoded by rsgA [WP_011290990_1].
- GTP + H2O => GMP + H+ + Diphosphate in the cytosol. Nucleoside triphosphate pyrophosphorylase (gtp) (EC 3.6.1.8), encoded by mazG [WP_011290873_1] or TFU_RS06725 [WP_011291789_1] or TFU_RS07610 [WP_011291968_1].
- ATP + H2O => AMP + H+ + Diphosphate in the cytosol. Nucleoside triphosphate pyrophosphorylase (atp) (EC 3.6.1.8), encoded by mazG [WP_011290873_1].
- GTP + H2O => Guanosine + Inorganic triphosphate in the cytosol. Nucleoside triphosphate tripolyhydrolase, encoded by TFU_RS04305 [WP_011291312_1].
- ADP + Reduced thioredoxin => DADP + H2O + Oxidized thioredoxin in the cytosol. Ribonucleoside-diphosphate reductase (ADP) (EC 1.17.4.1), encoded by TFU_RS10615 [WP_011292572_1] or trxA [WP_011293526_1] or trxA [WP_016188041_1] or (TFU_RS14945 [WP_011293419_1] and WP_016189410.1).
- ATP + DAMP <=> ADP + DADP in the cytosol. Deoxyadenylate kinase (EC 2.7.4.3), encoded by TFU_RS13055 [WP_011293048_1] or WP_041428166.1.
- ATP + DADP <=> ADP + DATP in the cytosol. Nucleoside-diphosphate kinase (ATP:dADP) (EC 2.7.4.6), encoded by ndk [WP_011292611_1].
- DATP + H2O => DAMP + H+ + Diphosphate in the cytosol. Nucleoside triphosphate pyrophosphorylase (datp) (EC 3.6.1.19), encoded by mazG [WP_011290873_1].
- GDP + Reduced thioredoxin => DGDP + H2O + Oxidized thioredoxin in the cytosol. Ribonucleoside-diphosphate reductase (GDP) (EC 1.17.4.1), encoded by TFU_RS10615 [WP_011292572_1] or trxA [WP_011293526_1] or trxA [WP_016188041_1] or (TFU_RS14945 [WP_011293419_1] and WP_016189410.1).
- ATP + DGMP <=> ADP + DGDP in the cytosol. Deoxyguanylate kinase (dGMP:ATP) (EC 2.7.4.8), encoded by gmk [WP_011291509_1].
- ATP + DGDP <=> ADP + DGTP in the cytosol. Nucleoside-diphosphate kinase (ATP:dGDP) (EC 2.7.4.6), encoded by ndk [WP_011292611_1].
- DGTP + H2O => DGMP + H+ + Diphosphate in the cytosol. Nucleoside triphosphate pyrophosphorylase (dgtp) (EC 3.6.1.19), encoded by mazG [WP_011290873_1] or TFU_RS06725 [WP_011291789_1] or TFU_RS07610 [WP_011291968_1].
- DGTP + H2O => Deoxyguanosine + Inorganic triphosphate in the cytosol. Nucleoside triphosphate tripolyhydrolase (EC 3.1.5.1), encoded by TFU_RS04305 [WP_011291312_1].
- Reduced thioredoxin + UDP => DUDP + H2O + Oxidized thioredoxin in the cytosol. Ribonucleoside-diphosphate reductase (UDP) (EC 1.17.4.1), encoded by TFU_RS10615 [WP_011292572_1] or trxA [WP_011293526_1] or trxA [WP_016188041_1] or (TFU_RS14945 [WP_011293419_1] and WP_016189410.1).
- ATP + Thymidine => ADP + DTMP + H+ in the cytosol. Thymidine kinase (ATP:thymidine) (EC 2.7.1.21), no gene assigned.
- H2O + Xanthosine => D-Ribose + Xanthine in the cytosol. Xanthosine hydrolase (EC 3.2.2.1), encoded by TFU_RS12840 [WP_011293004_1].

Subsystem: Nucleotide Salvage Pathway